One subsystem of Haecon_GEMv09 (haecon-GEM), a genome-scale metabolic model of Haemonchus contortus: 29 reactions and 37 genes.

reaction | equation | compartment | EC | gene rule | PMID
Isocitrate:NADP+ oxidoreductase (decarboxylating) | isocitrate + NADP+ ⇌ AKG + CO2 + NADPH | cytosol | 1.1.1.42 | V3C99_008366 | -
(S)-malate:NAD+ oxidoreductase | H+ + NADH + OAA ⇌ malate + NAD+ | mitochondria | 1.1.1.37 | V3C99_000087 | -
(S)-malate hydro-lyase (fumarate-forming) | fumarate + H2O ⇌ malate | mitochondria | 4.2.1.2 | V3C99_002878 | -
acetyl-CoA:oxaloacetate C-acetyltransferase (thioester-hydrolysing) | acetyl-CoA + H2O + OAA → citrate + CoA + H+ | mitochondria | 2.3.3.1, 2.3.3.3 | V3C99_001377 | -
citrate hydro-lyase (cis-aconitate-forming) | cis-aconitate + H2O ⇌ citrate | mitochondria | 4.2.1.3 | V3C99_001274 | -
acetyl-CoA:oxaloacetate C-acetyltransferase [(pro-S)-carboxymethyl-forming, ADP-phosphorylating] | ATP + citrate + CoA → acetyl-CoA + ADP + OAA + Pi | cytosol | 2.3.3.8 | V3C99_010482 | -
(S)-malate:NAD+ oxidoreductase | H+ + NADH + OAA ⇌ malate + NAD+ | cytosol | 1.1.1.37 | V3C99_016268 | -
(S)-malate hydro-lyase (fumarate-forming) | fumarate + H2O ⇌ malate | cytosol | 4.2.1.2 | V3C99_002878 | -
isocitrate hydro-lyase (cis-aconitate-forming) | cis-aconitate + H2O ⇌ isocitrate | mitochondria | 4.2.1.3 | V3C99_001274 | -
isocitrate:NAD+ oxidoreductase (decarboxylating) | isocitrate + NAD+ → AKG + CO2 + NADH | mitochondria | 1.1.1.41 | (V3C99_004355 or V3C99_015025) and V3C99_003135 and V3C99_018801 | -
Isocitrate:NADP+ oxidoreductase (decarboxylating) | isocitrate + NADP+ ⇌ AKG + CO2 + NADPH | mitochondria | 1.1.1.42 | V3C99_019171 | -
MAR04209 | AKG + H+ + thiamin-PP → 3-carboxy-1-hydroxypropyl-ThPP + CO2 | mitochondria | 1.2.4.2 | V3C99_010277 or V3C99_010278 or V3C99_015252 | -
MAR06413 | 3-carboxy-1-hydroxypropyl-ThPP + lipoamide → S-succinyldihydrolipoamide + thiamin-PP | mitochondria | 1.2.4.2 | V3C99_010277 or V3C99_010278 or V3C99_015252 | -
succinyl-CoA:enzyme N6-(dihydrolipoyl)lysine S-succinyltransferase | CoA + S-succinyldihydrolipoamide ⇌ dihydrolipoamide + succinyl-CoA | mitochondria | 2.3.1.61 | V3C99_014716 | -
succinyl-CoA:acetoacetate CoA-transferase | acetoacetate + succinyl-CoA → acetoacetyl-CoA + succinate | mitochondria | 2.8.3.5 | V3C99_012644 | -
Succinate:CoA ligase (GDP-forming) | CoA + GTP + succinate ⇌ GDP + Pi + succinyl-CoA | mitochondria | 6.2.1.4 | ((V3C99_000877 or V3C99_007948) and V3C99_009232) or ((V3C99_000877 or V3C99_007948) and V3C99_010971) | -
Succinate:CoA ligase (ADP-forming) | ADP + Pi + succinyl-CoA ⇌ ATP + CoA + succinate | mitochondria | 6.2.1.5 | ((V3C99_000877 or V3C99_007948) and V3C99_009232) or ((V3C99_000877 or V3C99_007948) and V3C99_010971) | -
succinate:quinone oxidoreductase | fumarate + ubiquinol ⇌ succinate + ubiquinone | mitochondria | 1.3.5.1 | (V3C99_012920 or V3C99_012922 or V3C99_013149) and V3C99_000883 and V3C99_011898 and V3C99_019186 | -
glycolate:oxygen 2-oxidoreductase | FAD + glycolate → FADH2 + glyoxalate | peroxisome | 1.1.3.15 | V3C99_015866 | -
Glyoxylate:oxygen oxidoreductase | FAD + glyoxalate + H2O → FADH2 + H+ + oxalate | peroxisome | 1.1.3.15 | V3C99_015866 | -
L-xylulose 1-phosphate glycolaldehyde-lyase (glycerone-phosphate-forming) | D-xylulose-1-phosphate ⇌ DHAP + glycolaldehyde | cytosol | 4.1.2.13 | V3C99_002102 or V3C99_002103 | -
glycolaldehyde:NAD+ oxidoreductase | glycolaldehyde + H2O + NAD+ → glycolate + 2 H+ + NADH | cytosol | 1.2.1.4, 1.2.1.5 | V3C99_000187 or V3C99_001712 or V3C99_016653 | -
hydroxypyruvate carboxy-lyase (glycolaldehyde-forming) | H+ + hydroxypyruvate → CO2 + glycolaldehyde | cytosol | - | - | -
hydroxypyruvate carboxy-lyase (glycolaldehyde-forming) | H+ + hydroxypyruvate → CO2 + glycolaldehyde | mitochondria | - | - | -
glycolaldehyde:NAD+ oxidoreductase | glycolaldehyde + H2O + NAD+ → glycolate + 2 H+ + NADH | mitochondria | 1.2.1.3 | V3C99_000187 or V3C99_001712 or V3C99_013685 or V3C99_013686 or V3C99_016653 | -
MAR08780 | glyoxalate + H2O + NAD+ → 2 H+ + NADH + oxalate | cytosol | 1.1.1.27 | V3C99_013570 or V3C99_014480 | -
ATP:(R)-glycerate 2-phosphotransferase | ATP + glycerate → 2-phospho-D-glycerate + ADP + H+ | cytosol | - | - | -
Hydroxypyruvate Reductase (NADH) | 3 H+ + 2 hydroxypyruvate + NADH → NAD+ + 2 (S)-Glycerate | cytosol | 1.1.1.27 | V3C99_013570 or V3C99_014480 | -
Malate Dehydrogenase, Peroxisomal | NAD+ + malate ⇌ H+ + NADH + OAA | peroxisome | - | - | -

Genes: V3C99_008366, V3C99_012644, V3C99_004355, V3C99_015025, V3C99_003135, V3C99_018801, V3C99_019171, V3C99_016268, V3C99_000087, V3C99_001377, V3C99_000877, V3C99_007948, V3C99_009232, V3C99_010971, V3C99_010482, V3C99_010277, V3C99_010278, V3C99_015252, V3C99_002878, V3C99_001274, V3C99_012920, V3C99_012922, V3C99_013149, V3C99_000883, V3C99_011898, V3C99_019186, V3C99_014716, V3C99_015866, V3C99_002102, V3C99_002103, V3C99_000187, V3C99_001712, V3C99_016653, V3C99_013685, V3C99_013686, V3C99_013570, V3C99_014480

Subsystem: Tricarboxylic acid cycle and glyoxylate/dicarboxylate metabolism